# Pentose phosphate pathway - Brevundimonas vancanneytii
KEGG pathway bvy00030
Organism: Brevundimonas vancanneytii (Prokaryotes > Bacteria > Alphaproteobacteria > Brevundimonas)
The steps and any description are KEGG's general ones. This genome's genes are matched to them by orthology.
Class: Metabolism > Carbohydrate metabolism

[Pentose phosphate pathway, non-oxidative phase, fructose-6P => ribose-5P (module M00007, complete in this genome)]
(1) D-Fructose 6-phosphate + D-Glyceraldehyde 3-phosphate <=> D-Erythrose 4-phosphate + D-Xylulose 5-phosphate (R01067, EC 2.2.1.1). Catalysed by transketolase: tktA (NCTC9239_00763).
(2) D-Erythrose 4-phosphate + D-Fructose 6-phosphate <=> Sedoheptulose 7-phosphate + D-Glyceraldehyde 3-phosphate. Sedoheptulose 7-phosphate + D-Glyceraldehyde 3-phosphate <=> D-Erythrose 4-phosphate + D-Fructose 6-phosphate (R08575, EC 2.2.1.2). Catalysed by transaldolase: tal (NCTC9239_00152).
(3) Sedoheptulose 7-phosphate + D-Glyceraldehyde 3-phosphate <=> D-Ribose 5-phosphate + D-Xylulose 5-phosphate (R01641, EC 2.2.1.1). Catalysed by transketolase: tktA.
(4) D-Xylulose 5-phosphate <=> D-Ribulose 5-phosphate. D-Ribulose 5-phosphate <=> D-Xylulose 5-phosphate (R01529, EC 5.1.3.1). Catalysed by ribulose-phosphate 3-epimerase: rpe (NCTC9239_03407).
(5) D-Ribulose 5-phosphate <=> D-Ribose 5-phosphate. D-Ribose 5-phosphate <=> D-Ribulose 5-phosphate (R01056, EC 5.3.1.6). Catalysed by ribose 5-phosphate isomerase A: rpiA (NCTC9239_01762).

[Entner-Doudoroff pathway, glucose-6P => glyceraldehyde-3P + pyruvate (module M00008, complete in this genome)]
(1) beta-D-Glucose 6-phosphate => D-Glucono-1,5-lactone 6-phosphate. beta-D-Glucose 6-phosphate + NADP+ <=> D-Glucono-1,5-lactone 6-phosphate + NADPH + H+ (R02736, EC 1.1.1.363, 1.1.1.49). Catalysed by glucose-6-phosphate 1-dehydrogenase: zwf (NCTC9239_00350).
(2) D-Glucono-1,5-lactone 6-phosphate => 6-Phospho-D-gluconate. D-Glucono-1,5-lactone 6-phosphate + H2O <=> 6-Phospho-D-gluconate (R02035, EC 3.1.1.31). Catalysed by 6-phosphogluconolactonase: pgl (NCTC9239_00349).
(3) 6-Phospho-D-gluconate => 2-Dehydro-3-deoxy-6-phospho-D-gluconate. 6-Phospho-D-gluconate <=> 2-Dehydro-3-deoxy-6-phospho-D-gluconate + H2O (R02036, EC 4.2.1.12). Catalysed by phosphogluconate dehydratase: ilvD_1 (NCTC9239_00348).
(4) 2-Dehydro-3-deoxy-6-phospho-D-gluconate <=> D-Glyceraldehyde 3-phosphate + Pyruvate (R05605, EC 4.1.2.14). Catalysed by 2-dehydro-3-deoxyphosphogluconate aldolase / (4S)-4-hydroxy-2-oxoglutarate aldolase: eda (NCTC9239_00340).

[Pentose phosphate pathway (Pentose phosphate cycle) (module M00004, partly present)]
(1) beta-D-Glucose 6-phosphate => D-Glucono-1,5-lactone 6-phosphate. Reaction R02736 (zwf), as in step 1 of module M00008. Alternatively: beta-D-Glucose 6-phosphate + NAD+ <=> D-Glucono-1,5-lactone 6-phosphate + NADH + H+ (R10907, EC 1.1.1.363). Catalysed by glucose-6-phosphate 1-dehydrogenase: zwf.
(2) D-Glucono-1,5-lactone 6-phosphate => 6-Phospho-D-gluconate. Reaction R02035 (pgl), as in step 2 of module M00008.
(3) 6-Phospho-D-gluconate => D-Ribulose 5-phosphate. Reaction R01528 or R10221. No gene is listed for this step.
(4) D-Ribulose 5-phosphate <=> D-Xylulose 5-phosphate. Reaction R01529 (rpe), as in step 4 of module M00007.
(5) From the product of step 3: D-Ribulose 5-phosphate <=> D-Ribose 5-phosphate. Reaction R01056 (rpiA), as in step 5 of module M00007.
(6) D-Ribose 5-phosphate + D-Xylulose 5-phosphate <=> Sedoheptulose 7-phosphate + D-Glyceraldehyde 3-phosphate. Reaction R01641 (tktA), as in step 3 of module M00007.
(7) Sedoheptulose 7-phosphate + D-Glyceraldehyde 3-phosphate <=> D-Erythrose 4-phosphate + D-Fructose 6-phosphate. Reaction R08575 (tal), as in step 2 of module M00007.
(8) D-Erythrose 4-phosphate + D-Xylulose 5-phosphate <=> D-Fructose 6-phosphate + D-Glyceraldehyde 3-phosphate. Reaction R01067 (tktA), as in step 1 of module M00007.
(9) D-Fructose 6-phosphate <=> alpha-D-Glucose 6-phosphate. alpha-D-Glucose 6-phosphate <=> D-Fructose 6-phosphate (R13199, EC 5.3.1.9). Catalysed by glucose-6-phosphate isomerase: pgi (NCTC9239_03379).
(10) alpha-D-Glucose 6-phosphate <=> beta-D-Glucose 6-phosphate (R02739, EC 5.3.1.9). Catalysed by glucose-6-phosphate isomerase: pgi.

[Further reactions]
  D-Fructose 1,6-bisphosphate <=> D-Glyceraldehyde 3-phosphate. D-Fructose 1,6-bisphosphate <=> Glycerone phosphate + D-Glyceraldehyde 3-phosphate (R01068, EC 4.1.2.13). Catalysed by fructose-bisphosphate aldolase, class II: fda (NCTC9239_00755).
  D-Ribose 5-phosphate <=> 5-Phospho-alpha-D-ribose 1-diphosphate. ATP + D-Ribose 5-phosphate <=> AMP + 5-Phospho-alpha-D-ribose 1-diphosphate (R01049, EC 2.7.6.1). Catalysed by ribose-phosphate pyrophosphokinase: prs_2 (NCTC9239_01023), prs2 (NCTC9239_01576).
  D-Fructose 1,6-bisphosphate => D-Fructose 6-phosphate. D-Fructose 1,6-bisphosphate + H2O <=> D-Fructose 6-phosphate + Orthophosphate (R00762, EC 3.1.3.11). Catalysed by fructose-1,6-bisphosphatase I: fbp (NCTC9239_02632).
  alpha-D-Glucose 6-phosphate <=> beta-D-Fructose 6-phosphate (R02740, EC 5.3.1.9). Catalysed by glucose-6-phosphate isomerase: pgi.
  D-Ribose <=> D-Ribose 5-phosphate. ATP + D-Ribose <=> ADP + D-Ribose 5-phosphate (R01051, EC 2.7.1.15). Catalysed by ribokinase: rbsK (NCTC9239_02723).
  alpha-D-Ribose 1-phosphate <=> D-Ribose 5-phosphate (R01057, EC 5.4.2.2). Catalysed by phosphomannomutase / phosphoglucomutase: algC (NCTC9239_03460).
  Deoxyribose <=> 2-Deoxy-D-ribose 5-phosphate. 2-Deoxy-D-ribose 5-phosphate + ADP <=> Deoxyribose + ATP (R02750, EC 2.7.1.15). Catalysed by ribokinase: rbsK.
  D-Glucose => D-Glucono-1,5-lactone. D-Glucose + Ubiquinone <=> D-Glucono-1,5-lactone + Ubiquinol (R06620, EC 1.1.5.2). Catalysed by quinoprotein glucose dehydrogenase: sldA (NCTC9239_03084).

[Modules complete in this genome]
  PRPP biosynthesis, ribose-5P => PRPP (M00005)
  Pentose phosphate pathway, non-oxidative phase, fructose-6P => ribose-5P (M00007)
  Entner-Doudoroff pathway, glucose-6P => glyceraldehyde-3P + pyruvate (M00008)
